Organism: Trinickia violacea. Proteins placed by automatic annotation (unreviewed entries).

Sub-pathway: 5-aminolevulinate from L-glutamyl-tRNA(Glu)
Step 1 of 2: glutamyl-tRNA reductase (EC 1.2.1.70). Genes: hemA (FAZ95_19550, A0A4P8IYZ9)
  (S)-4-amino-5-oxopentanoate + tRNA(Glu) + NADP(+) = L-glutamyl-tRNA(Glu) + NADPH + H(+) [RHEA:12344]
Step 2 of 2: glutamate-1-semialdehyde 2,1-aminomutase (EC 5.4.3.8). Genes: hemL (FAZ95_16755, A0A4P8IR83)
  (S)-4-amino-5-oxopentanoate = 5-aminolevulinate [RHEA:14265]

Sub-pathway: coproporphyrinogen-III from 5-aminolevulinate
Step 1 of 4: porphobilinogen synthase (EC 4.2.1.24). Genes: hemB (FAZ95_20040, A0A4P8IV09)
  2 5-aminolevulinate = porphobilinogen + 2 H2O + H(+) [RHEA:24064]
Step 2 of 4: hydroxymethylbilane synthase (EC 2.5.1.61). Genes: hemC (FAZ95_05050, A0A4P8IL62)
  4 porphobilinogen + H2O = hydroxymethylbilane + 4 NH4(+) [RHEA:13185]
Step 4 of 4: uroporphyrinogen decarboxylase (EC 4.1.1.37). Genes: hemE (FAZ95_21505, A0A4P8IT08)
  uroporphyrinogen III + 4 H(+) = coproporphyrinogen III + 4 CO2 [RHEA:19865]

Sub-pathway: protoporphyrinogen-IX from coproporphyrinogen-III (AdoMet route)
Step 1 of 1: coproporphyrinogen dehydrogenase (EC 1.3.98.3). Genes: hemN (FAZ95_17030, A0A4P8IQS8)
  coproporphyrinogen III + 2 S-adenosyl-L-methionine = protoporphyrinogen IX + 2 5'-deoxyadenosine + 2 L-methionine + 2 CO2 [RHEA:15425]

Sub-pathway: protoporphyrinogen-IX from coproporphyrinogen-III (O2 route)
Step 1 of 1: coproporphyrinogen oxidase (EC 1.3.3.3). Genes: hemF (FAZ95_05765, A0A4P8IS46)
  coproporphyrinogen III + O2 + 2 H(+) = protoporphyrinogen IX + 2 CO2 + 2 H2O [RHEA:18257]

Sub-pathway: protoporphyrin-IX from protoporphyrinogen-IX
Step 1 of 1. Genes: FAZ95_18840 (A0A4P8IUH8)
  protoporphyrinogen IX + 3 A = protoporphyrin IX + 3 AH2 [RHEA:62000]

Pathway: protoporphyrin-IX biosynthesis (porphyrin-containing compound metabolism) in Trinickia violacea.
